Dimethylallyl diphosphate biosynthesis in Pseudoxanthomonas wuyuanensis

Class: Isoprenoid biosynthesis. Proteins placed by automatic annotation (unreviewed entries).

Sub-pathway: dimethylallyl diphosphate from (2E)-4-hydroxy-3-methylbutenyl diphosphate
Step 1 of 1: 4-hydroxy-3-methylbut-2-enyl diphosphate reductase (EC 1.17.7.4). Genes: ispH (SAMN06296416_106287, A0A286D9H2)
  dimethylallyl diphosphate + 2 oxidized [2Fe-2S]-[ferredoxin] + H2O = (2E)-4-hydroxy-3-methylbut-2-enyl diphosphate + 2 reduced [2Fe-2S]-[ferredoxin] + 2 H(+) [RHEA:24825]
  isopentenyl diphosphate + 2 oxidized [2Fe-2S]-[ferredoxin] + H2O = (2E)-4-hydroxy-3-methylbut-2-enyl diphosphate + 2 reduced [2Fe-2S]-[ferredoxin] + 2 H(+) [RHEA:24488]
